Organism: Alitibacter langaaensis DSM 22999. Proteins placed by automatic annotation (unreviewed entries).

Sub-pathway: L-histidine from 5-phospho-alpha-D-ribose 1-diphosphate
Step 1 of 9: ATP phosphoribosyltransferase (EC 2.4.2.17). Genes: hisG (C8D76_101190, A0A2U0TH07)
  1-(5-phospho-beta-D-ribosyl)-ATP + diphosphate = 5-phospho-alpha-D-ribose 1-diphosphate + ATP [RHEA:18473]
Step 3 of 9: phosphoribosyl-AMP cyclohydrolase (EC 3.5.4.19); phosphoribosyl-ATP diphosphatase (EC 3.6.1.31). Genes: hisI (C8D76_101203, A0A2U0TGY6)
  1-(5-phospho-beta-D-ribosyl)-5'-AMP + H2O = 1-(5-phospho-beta-D-ribosyl)-5-[(5-phospho-beta-D-ribosylamino)methylideneamino]imidazole-4-carboxamide [RHEA:20049]
  1-(5-phospho-beta-D-ribosyl)-ATP + H2O = 1-(5-phospho-beta-D-ribosyl)-5'-AMP + diphosphate + H(+) [RHEA:22828]
Step 4 of 9: 1-(5-phosphoribosyl)-5-[(5-phosphoribosylamino)methylideneamino]imidazole-4-carboxamide isomerase (EC 5.3.1.16). Genes: hisA (C8D76_101199, A0A2U0TGX3)
  1-(5-phospho-beta-D-ribosyl)-5-[(5-phospho-beta-D-ribosylamino)methylideneamino]imidazole-4-carboxamide = 5-[(5-phospho-1-deoxy-D-ribulos-1-ylimino)methylamino]-1-(5-phospho-beta-D-ribosyl)imidazole-4-carboxamide [RHEA:15469]
Step 5 of 9: imidazole glycerol-phosphate synthase (EC 4.3.2.10). Genes: hisF (C8D76_101200, A0A2U0TH18)
  5-[(5-phospho-1-deoxy-D-ribulos-1-ylimino)methylamino]-1-(5-phospho-beta-D-ribosyl)imidazole-4-carboxamide + L-glutamine = D-erythro-1-(imidazol-4-yl)glycerol 3-phosphate + 5-amino-1-(5-phospho-beta-D-ribosyl)imidazole-4-carboxamide + L-glutamate + H(+) [RHEA:24793]
Step 5 of 9: imidazole glycerol-phosphate synthase (EC 4.3.2.10); glutaminase (EC 3.5.1.2). Genes: hisH (C8D76_101196, A0A2U0TGX0)
  5-[(5-phospho-1-deoxy-D-ribulos-1-ylimino)methylamino]-1-(5-phospho-beta-D-ribosyl)imidazole-4-carboxamide + L-glutamine = D-erythro-1-(imidazol-4-yl)glycerol 3-phosphate + 5-amino-1-(5-phospho-beta-D-ribosyl)imidazole-4-carboxamide + L-glutamate + H(+) [RHEA:24793]
  L-glutamine + H2O = L-glutamate + NH4(+) [RHEA:15889]
Step 6 of 9: imidazoleglycerol-phosphate dehydratase (EC 4.2.1.19); histidinol-phosphatase (EC 3.1.3.15). Genes: hisB (C8D76_101195, A0A2U0TGW5)
  D-erythro-1-(imidazol-4-yl)glycerol 3-phosphate = 3-(imidazol-4-yl)-2-oxopropyl phosphate + H2O [RHEA:11040]
  L-histidinol phosphate + H2O = L-histidinol + phosphate [RHEA:14465]
Step 7 of 9: histidinol-phosphate transaminase (EC 2.6.1.9). Genes: hisC (C8D76_104116, A0A2U0T8H9), hisC (C8D76_101194, A0A2U0TH46)
  L-histidinol phosphate + 2-oxoglutarate = 3-(imidazol-4-yl)-2-oxopropyl phosphate + L-glutamate [RHEA:23744]
Step 9 of 9: histidinol dehydrogenase (EC 1.1.1.23). Genes: hisD (C8D76_101191, A0A2U0TGX9)
  L-histidinol + 2 NAD(+) + H2O = L-histidine + 2 NADH + 3 H(+) [RHEA:20641]

Pathway: L-histidine biosynthesis (amino-acid biosynthesis) in Alitibacter langaaensis DSM 22999.
